MapMan bin: Solute transport > carrier-mediated transport > ZIP family > metal cation transporter (ZIP13-type)
Species: Arabidopsis thaliana
Database: MapMan bin assignment (Mercator4 X4, Ensembl Plants 39)
Identifier: 24.2.11.2
Parent bin: Solute transport > carrier-mediated transport > ZIP family

Genes assigned to this bin (1):
- AT3G08650 (ZIP metal ion transporter family)
